Organism: Glycine max
Source: MapMan bin assignment (MapMan store resource 533)

Genes assigned to this bin (3):
- LOC100819548 (outer envelope protein 64, mitochondrial)
- LOC100801177 (outer envelope protein 64, mitochondrial)
- LOC100787123 (outer envelope protein 64, mitochondrial)

MapMan bin: Protein translocation > mitochondrion > outer mitochondrion membrane TOM translocation system > receptor component OM64
Identifier: 23.2.1.4
Parent bin: Protein translocation > mitochondrion > outer mitochondrion membrane TOM translocation system
